Organism: Jatropha curcas
Source: PlantRegMap (part 1 of 3)
Method: promoter scan with the factor's binding motif, no further support

Genes with the motif in their promoter (4474):
Jcr4S13594.10, Jcr4S06770.20, Jcr4S08930.10, Jcr4S03297.20, Jcr4S02002.20, Jcr4S00434.30, Jcr4S21302.10, Jcr4S03697.10, Jcr4S00005.110, Jcr4S01222.40, Jcr4S00101.90, Jcr4S00327.50, Jcr4S00031.160, Jcr4S02229.20, Jcr4S00126.40, Jcr4S03594.20, Jcr4S21488.10, Jcr4S15930.10, Jcr4S16959.20, Jcr4S14043.10, Jcr4S22827.10, Jcr4S01724.30, Jcr4U34607.10, Jcr4U30954.10, Jcr4S01777.50,
Jcr4S18671.20, Jcr4S13422.10, Jcr4S24804.10, Jcr4S01806.10, Jcr4S24812.10, Jcr4S15684.10, Jcr4S16579.20, Jcr4S00009.90, Jcr4S21254.20, Jcr4S28306.10, Jcr4S01086.80, Jcr4S07516.10, Jcr4S27223.10, Jcr4S03684.40, Jcr4U33047.20, Jcr4S08799.20, Jcr4S00622.70, Jcr4S25745.10, Jcr4S20518.10, Jcr4S13567.20, Jcr4S11225.10, Jcr4S00020.20, Jcr4U29419.20, Jcr4S19684.20, Jcr4S02481.40,
Jcr4S02024.50, Jcr4S00532.70, Jcr4S04194.20, Jcr4S03363.50, Jcr4U29181.10, Jcr4S04879.30, Jcr4S21387.10, Jcr4S06853.10, Jcr4S04506.10, Jcr4S28157.10, Jcr4S00882.50, Jcr4S06827.20, Jcr4S01731.10, Jcr4S00095.60, Jcr4S00823.20, Jcr4S07975.40, Jcr4U29921.30, Jcr4S02229.40, Jcr4S12834.30, Jcr4U29102.10, Jcr4U30631.10, Jcr4S00653.50, Jcr4S06855.10, Jcr4S00231.70, Jcr4S24641.10,
Jcr4S00159.60, Jcr4S16556.10, Jcr4S03043.40, Jcr4U31041.10, Jcr4S01573.100, Jcr4S00464.20, Jcr4S08997.30, Jcr4S02000.20, Jcr4S12644.10, Jcr4S25670.10, Jcr4S12306.10, Jcr4S01116.80, Jcr4S14595.10, Jcr4S01119.30, Jcr4S06784.40, Jcr4S00460.40, Jcr4S02824.20, Jcr4S14167.10, Jcr4S00111.80, Jcr4S04945.20, Jcr4S07942.20, Jcr4S03342.60, Jcr4S05105.10, Jcr4S12842.20, Jcr4S02000.30,
Jcr4S04259.10, Jcr4S27099.30, Jcr4S01323.30, Jcr4S00051.120, Jcr4S01661.40, Jcr4S16373.10, Jcr4S09655.50, Jcr4S03164.30, Jcr4S14868.20, Jcr4S20158.30, Jcr4S00008.300, Jcr4U29306.10, Jcr4S04095.20, Jcr4S11469.20, Jcr4S10070.40, Jcr4S01424.10, Jcr4S21042.10, Jcr4S16425.30, Jcr4S24150.10, Jcr4S01480.30, Jcr4U29829.10, Jcr4S05493.20, Jcr4S00385.130, Jcr4S28294.20, Jcr4S04447.30,
Jcr4S09327.20, Jcr4S11491.20, Jcr4S05411.40, Jcr4S20310.20, Jcr4S15588.10, Jcr4S02294.20, Jcr4S00378.90, Jcr4S11565.10, Jcr4S00122.190, Jcr4S10971.40, Jcr4U30006.20, Jcr4S00622.50, Jcr4S01217.30, Jcr4S16952.10, Jcr4S11204.10, Jcr4U29249.10, Jcr4S01853.40, Jcr4S10823.20, Jcr4U31334.10, Jcr4S08218.30, Jcr4S03782.20, Jcr4S17047.10, Jcr4S01784.40, Jcr4S09728.50, Jcr4S05746.10,
Jcr4S06534.10, Jcr4S08000.20, Jcr4S13722.10, Jcr4S00049.140, Jcr4S20549.10, Jcr4S06090.20, Jcr4S02542.10, Jcr4U29599.10, Jcr4S00260.20, Jcr4S13158.20, Jcr4S10927.30, Jcr4S00992.20, Jcr4S22777.10, Jcr4S04382.30, Jcr4S24909.20, Jcr4S04323.10, Jcr4S02094.30, Jcr4S00428.50, Jcr4S05223.10, Jcr4S21465.30, Jcr4S13749.10, Jcr4S11014.30, Jcr4S10989.10, Jcr4S09168.40, Jcr4S03420.60,
Jcr4S02329.60, Jcr4U34545.10, Jcr4S28298.20, Jcr4S01269.70, Jcr4S16653.20, Jcr4S01218.40, Jcr4S00401.50, Jcr4S00529.100, Jcr4S26844.10, Jcr4U31689.10, Jcr4S03381.10, Jcr4S05415.20, Jcr4S00031.80, Jcr4S10738.10, Jcr4S06972.20, Jcr4S01793.10, Jcr4S03309.10, Jcr4S28521.10, Jcr4S12776.10, Jcr4S09414.20, Jcr4S03738.10, Jcr4S15715.20, Jcr4S00168.20, Jcr4S08774.20, Jcr4S11097.10,
Jcr4S01616.50, Jcr4S21462.50, Jcr4S08101.20, Jcr4S13113.30, Jcr4S13693.10, Jcr4S01894.30, Jcr4S17040.10, Jcr4S02940.70, Jcr4S01615.40, Jcr4S04902.30, Jcr4S27130.10, Jcr4S09301.10, Jcr4S05417.10, Jcr4U36389.10, Jcr4S01366.20, Jcr4S00686.90, Jcr4S11410.40, Jcr4S00842.20, Jcr4S13687.10, Jcr4S01354.70, Jcr4S00715.60, Jcr4S22524.10, Jcr4S11456.10, Jcr4S05583.30, Jcr4S25207.10,
Jcr4S14235.10, Jcr4S24250.10, Jcr4S02834.10, Jcr4S00036.240, Jcr4S00988.100, Jcr4S20229.20, Jcr4S09423.20, Jcr4S06308.50, Jcr4S01026.30, Jcr4S00752.160, Jcr4S07790.10, Jcr4S14821.10, Jcr4S19321.20, Jcr4U35513.10, Jcr4S05689.10, Jcr4S06987.20, Jcr4U30575.10, Jcr4S07369.20, Jcr4S02217.30, Jcr4S00488.40, Jcr4S16087.10, Jcr4S00092.20, Jcr4S00940.20, Jcr4S07412.20, Jcr4S01927.30,
Jcr4S16743.10, Jcr4U29713.10, Jcr4S00172.140, Jcr4S03310.10, Jcr4S01944.90, Jcr4S12014.10, Jcr4S02070.20, Jcr4S28533.10, Jcr4S08969.20, Jcr4S01658.20, Jcr4S19569.10, Jcr4U28937.10, Jcr4S13113.20, Jcr4S02013.40, Jcr4S06285.20, Jcr4S01394.40, Jcr4U29876.10, Jcr4S28102.10, Jcr4S07052.10, Jcr4S08193.30, Jcr4S02403.20, Jcr4S01431.60, Jcr4S05676.10, Jcr4S08031.50, Jcr4U30916.30,
Jcr4S03483.10, Jcr4S19519.20, Jcr4S05567.10, Jcr4S05776.10, Jcr4S03483.20, Jcr4S26914.10, Jcr4S14101.10, Jcr4S00028.190, Jcr4S20261.10, Jcr4S28320.10, Jcr4S02133.10, Jcr4U29971.10, Jcr4S01880.80, Jcr4S03753.10, Jcr4S00079.130, Jcr4U30921.20, Jcr4S04457.20, Jcr4S14196.10, Jcr4S08062.40, Jcr4U31132.10, Jcr4S13761.50, Jcr4S12651.10, Jcr4S04757.10, Jcr4S02247.20, Jcr4S00492.40,
Jcr4S02113.30, Jcr4S20775.40, Jcr4S19264.20, Jcr4S00329.60, Jcr4S05451.40, Jcr4S19207.10, Jcr4U30932.10, Jcr4S16431.30, Jcr4S05484.10, Jcr4S07351.30, Jcr4U32913.10, Jcr4U35999.10, Jcr4S11545.30, Jcr4S00743.10, Jcr4S03137.40, Jcr4U29883.30, Jcr4S03634.30, Jcr4U32380.10, Jcr4S02940.20, Jcr4S00033.110, Jcr4U29391.20, Jcr4S00775.30, Jcr4S21060.10, Jcr4S28496.10, Jcr4U28893.10,
Jcr4U30993.20, Jcr4S24621.10, Jcr4S16980.20, Jcr4S00232.150, Jcr4S04178.30, Jcr4S00710.10, Jcr4S26735.10, Jcr4S02041.30, Jcr4S26415.10, Jcr4U29651.10, Jcr4S04785.20, Jcr4S09559.10, Jcr4S00649.60, Jcr4S16605.10, Jcr4S17537.20, Jcr4S08473.50, Jcr4S11943.10, Jcr4S08370.10, Jcr4S04156.10, Jcr4S00037.50, Jcr4S13394.20, Jcr4S27862.30, Jcr4S08056.30, Jcr4S04941.30, Jcr4S02205.40,
Jcr4S02558.40, Jcr4S06166.40, Jcr4S02650.30, Jcr4S00126.30, Jcr4S09717.20, Jcr4S28166.10, Jcr4S15883.40, Jcr4S28536.10, Jcr4S19741.10, Jcr4S06751.30, Jcr4S05522.50, Jcr4S09766.20, Jcr4S12057.20, Jcr4S01901.40, Jcr4U32184.20, Jcr4S00619.40, Jcr4S20288.10, Jcr4S00649.80, Jcr4S02802.30, Jcr4U30655.20, Jcr4U29923.10, Jcr4S00297.80, Jcr4S13048.10, Jcr4U34382.10, Jcr4S10981.30,
Jcr4S16786.10, Jcr4S26781.10, Jcr4U31772.10, Jcr4S02363.10, Jcr4S00603.10, Jcr4S03252.20, Jcr4S16611.10, Jcr4S01490.30, Jcr4S03391.70, Jcr4S27090.20, Jcr4S14702.10, Jcr4S22444.10, Jcr4S02057.10, Jcr4S21292.20, Jcr4S02871.10, Jcr4S00745.40, Jcr4S01406.60, Jcr4S06434.20, Jcr4S11551.40, Jcr4S06900.10, Jcr4S21599.10, Jcr4S00117.20, Jcr4S02962.20, Jcr4S08031.30, Jcr4S04872.10,
Jcr4S02166.10, Jcr4S20737.50, Jcr4S16302.20, Jcr4S01069.20, Jcr4S01161.50, Jcr4S05755.30, Jcr4S07907.10, Jcr4S02597.40, Jcr4S00889.30, Jcr4S08278.10, Jcr4S02696.50, Jcr4S04462.10, Jcr4S15883.50, Jcr4S27460.10, Jcr4S13883.20, Jcr4S01232.30, Jcr4S01105.10, Jcr4S15531.10, Jcr4U33693.10, Jcr4S05600.20, Jcr4S01547.20, Jcr4S13778.30, Jcr4S00862.20, Jcr4S06068.40, Jcr4S16560.50,
Jcr4S10787.20, Jcr4S00418.70, Jcr4S06998.20, Jcr4U34329.10, Jcr4S15604.20, Jcr4S08316.10, Jcr4S15149.10, Jcr4S26704.30, Jcr4S27606.10, Jcr4S02039.50, Jcr4S20395.10, Jcr4S00036.190, Jcr4S11929.20, Jcr4S28117.10, Jcr4S16651.20, Jcr4S01746.30, Jcr4U30759.10, Jcr4S01675.20, Jcr4S16746.10, Jcr4S00808.10, Jcr4S24174.10, Jcr4S11006.10, Jcr4S00818.20, Jcr4S01671.10, Jcr4S00409.150,
Jcr4S09376.30, Jcr4S10216.10, Jcr4S00285.10, Jcr4S00065.190, Jcr4S04057.20, Jcr4S01769.30, Jcr4S10519.20, Jcr4S21485.20, Jcr4S04674.40, Jcr4S03600.60, Jcr4S02592.40, Jcr4S21299.10, Jcr4S18076.10, Jcr4S01115.20, Jcr4S03232.30, Jcr4S06403.10, Jcr4S01426.60, Jcr4S00002.130, Jcr4S02750.20, Jcr4S02365.10, Jcr4S01225.50, Jcr4S00907.20, Jcr4U31597.10, Jcr4S00381.60, Jcr4S03237.30,
Jcr4S05374.20, Jcr4S00781.60, Jcr4S05956.10, Jcr4S02300.20, Jcr4S01038.60, Jcr4S10509.30, Jcr4S00051.140, Jcr4S04433.10, Jcr4S05552.20, Jcr4U30393.10, Jcr4S10695.10, Jcr4S02352.30, Jcr4S16404.20, Jcr4S07308.30, Jcr4S01766.50, Jcr4S06775.40, Jcr4U32184.10, Jcr4S08554.30, Jcr4S10796.30, Jcr4S27052.10, Jcr4S05510.10, Jcr4S09473.20, Jcr4S07263.30, Jcr4S27409.10, Jcr4S03231.30,
Jcr4S11334.10, Jcr4S00917.10, Jcr4S05123.20, Jcr4S06242.10, Jcr4S23656.10, Jcr4S01901.30, Jcr4S02535.40, Jcr4S02541.80, Jcr4S00004.70, Jcr4S00003.330, Jcr4S12750.20, Jcr4S04240.30, Jcr4S26164.30, Jcr4S28552.10, Jcr4U29752.10, Jcr4S00002.300, Jcr4U33099.10, Jcr4S27925.20, Jcr4U30756.20, Jcr4S00738.40, Jcr4S26494.10, Jcr4S26248.10, Jcr4S07711.10, Jcr4U31973.10, Jcr4U28828.10,
Jcr4S26653.20, Jcr4S08265.20, Jcr4S13065.20, Jcr4S02081.60, Jcr4S21053.30, Jcr4S05715.20, Jcr4S00044.10, Jcr4S04135.40, Jcr4S20936.20, Jcr4S05444.20, Jcr4S02291.30, Jcr4S08060.10, Jcr4U29152.10, Jcr4S21168.40, Jcr4S13209.20, Jcr4S12523.10, Jcr4S26888.20, Jcr4S04156.30, Jcr4S14369.10, Jcr4U28853.20, Jcr4S02510.20, Jcr4S10674.40, Jcr4S11311.10, Jcr4S00014.110, Jcr4S03006.10,
Jcr4S01676.40, Jcr4S26925.20, Jcr4S21508.20, Jcr4S00326.70, Jcr4S21535.40, Jcr4S01858.40, Jcr4S07226.20, Jcr4S27228.10, Jcr4S12236.10, Jcr4U31003.10, Jcr4S25840.20, Jcr4S00995.30, Jcr4S25797.20, Jcr4S00216.10, Jcr4S09840.10, Jcr4S19520.10, Jcr4S20338.20, Jcr4S13213.30, Jcr4U28990.30, Jcr4S06972.30, Jcr4S04557.20, Jcr4S05094.20, Jcr4S11591.50, Jcr4S04660.10, Jcr4S07267.40,
Jcr4S04071.10, Jcr4S05612.30, Jcr4S00150.150, Jcr4S18020.10, Jcr4S02603.50, Jcr4U33392.10, Jcr4S01237.100, Jcr4S00307.90, Jcr4S00211.90, Jcr4S11133.20, Jcr4S02543.20, Jcr4S13077.20, Jcr4S04629.40, Jcr4S04030.20, Jcr4S00258.50, Jcr4U33225.10, Jcr4S08273.10, Jcr4S01395.10, Jcr4S09791.40, Jcr4U30584.10, Jcr4S11184.30, Jcr4S02977.20, Jcr4S10916.10, Jcr4S00340.110, Jcr4U29697.10,
Jcr4S01862.10, Jcr4S01283.10, Jcr4S16082.50, Jcr4S02256.80, Jcr4S04434.20, Jcr4S06516.30, Jcr4S07751.10, Jcr4S03566.10, Jcr4U30074.10, Jcr4U34375.10, Jcr4S01996.20, Jcr4S16059.20, Jcr4S00418.80, Jcr4S04563.20, Jcr4S26812.20, Jcr4S03311.10, Jcr4S13767.20, Jcr4S00468.110, Jcr4S20343.10, Jcr4S23148.10, Jcr4S00779.10, Jcr4S00072.20, Jcr4S16070.10, Jcr4S04071.50, Jcr4S21382.20,
Jcr4S01349.30, Jcr4S26565.40, Jcr4S05761.40, Jcr4S05767.10, Jcr4S20393.10, Jcr4S00552.60, Jcr4U33302.10, Jcr4S01689.10, Jcr4S02358.30, Jcr4S13171.10, Jcr4U31847.10, Jcr4U29370.10, Jcr4S02490.50, Jcr4S03346.30, Jcr4S00851.50, Jcr4S11951.20, Jcr4S02084.60, Jcr4S13051.10, Jcr4S26002.10, Jcr4S03470.40, Jcr4S00534.40, Jcr4S00288.70, Jcr4S04316.70, Jcr4S19215.10, Jcr4S27235.10,
Jcr4S01269.20, Jcr4S00256.50, Jcr4S16181.10, Jcr4S22095.10, Jcr4S26407.40, Jcr4S01879.50, Jcr4S11093.40, Jcr4S03494.10, Jcr4S25659.20, Jcr4S20675.10, Jcr4S18314.10, Jcr4S09352.50, Jcr4S22921.10, Jcr4S00050.100, Jcr4S26863.30, Jcr4S01347.10, Jcr4S27456.10, Jcr4S27276.10, Jcr4S25776.20, Jcr4S20365.20, Jcr4S00381.70, Jcr4S11673.20, Jcr4S11405.30, Jcr4S10193.10, Jcr4S21372.20,
Jcr4S01160.20, Jcr4S06554.20, Jcr4S02089.30, Jcr4S08030.20, Jcr4S21033.20, Jcr4S05748.30, Jcr4S16249.10, Jcr4S02508.10, Jcr4S06721.10, Jcr4S10963.70, Jcr4S05309.10, Jcr4S17776.10, Jcr4S26865.20, Jcr4S25880.10, Jcr4S21404.10, Jcr4U31199.20, Jcr4S27571.20, Jcr4U32623.10, Jcr4S27551.20, Jcr4S07726.60, Jcr4S08550.20, Jcr4S03659.20, Jcr4S04259.20, Jcr4S11115.10, Jcr4U38568.10,
Jcr4S07647.20, Jcr4S00021.140, Jcr4S00025.90, Jcr4S02140.30, Jcr4S06804.10, Jcr4S26381.20, Jcr4S12651.20, Jcr4S00186.30, Jcr4S08271.20, Jcr4S20097.10, Jcr4S00012.40, Jcr4S25463.10, Jcr4S02312.80, Jcr4S08322.20, Jcr4S06623.30, Jcr4S01274.70, Jcr4S01663.10, Jcr4U34999.10, Jcr4S07877.10, Jcr4S00856.60, Jcr4S03995.30, Jcr4S02411.20, Jcr4S02003.20, Jcr4S09303.10, Jcr4S26828.10,
Jcr4U34372.10, Jcr4S01127.50, Jcr4S08558.10, Jcr4S25961.10, Jcr4S11165.20, Jcr4S04398.50, Jcr4S04781.10, Jcr4S15943.30, Jcr4S00030.40, Jcr4S18854.10, Jcr4U31839.10, Jcr4U29371.10, Jcr4S01322.80, Jcr4S09739.10, Jcr4S20916.20, Jcr4S16182.20, Jcr4S02230.40, Jcr4U29686.10, Jcr4S07645.20, Jcr4S07225.30, Jcr4S09209.30, Jcr4S02131.30, Jcr4S06351.30, Jcr4S04273.20, Jcr4S05579.30,
Jcr4S01624.50, Jcr4S00733.20, Jcr4U29906.10, Jcr4S28018.10, Jcr4S02703.20, Jcr4U36526.10, Jcr4S10955.10, Jcr4S00720.20, Jcr4S22602.10, Jcr4S16615.50, Jcr4S00011.120, Jcr4S08273.30, Jcr4S12978.10, Jcr4S00781.70, Jcr4S03458.30, Jcr4S23737.10, Jcr4S01015.110, Jcr4S04757.20, Jcr4S21396.30, Jcr4S09705.40, Jcr4S07263.20, Jcr4S00601.60, Jcr4S05612.40, Jcr4S00512.70, Jcr4U28941.10,
Jcr4S01732.90, Jcr4S01492.20, Jcr4S12801.20, Jcr4S24909.10, Jcr4S03576.80, Jcr4S00027.210, Jcr4S00345.10, Jcr4S15040.10, Jcr4S02083.20, Jcr4S06256.40, Jcr4S00803.10, Jcr4S11147.20, Jcr4S03475.30, Jcr4S02541.50, Jcr4S02300.70, Jcr4S22575.10, Jcr4S16812.20, Jcr4S06041.10, Jcr4S13323.50, Jcr4S07073.10, Jcr4S02566.20, Jcr4S01613.80, Jcr4U34724.10, Jcr4S08567.10, Jcr4S25955.20,
Jcr4S04128.10, Jcr4S13843.10, Jcr4S11401.20, Jcr4S00570.90, Jcr4S00861.20, Jcr4S04722.30, Jcr4S13664.10, Jcr4S06926.10, Jcr4S01205.10, Jcr4S00733.70, Jcr4S15102.10, Jcr4S00197.50, Jcr4S03000.40, Jcr4S13174.10, Jcr4S09922.30, Jcr4S25574.10, Jcr4S07147.20, Jcr4S02947.50, Jcr4S12981.10, Jcr4S28422.40, Jcr4S16994.30, Jcr4S09442.50, Jcr4S00466.120, Jcr4S03959.30, Jcr4S00083.10,
Jcr4S00695.40, Jcr4U30239.10, Jcr4S16270.10, Jcr4S08626.10, Jcr4S01177.10, Jcr4S01416.130, Jcr4S09408.20, Jcr4S00128.120, Jcr4S21260.40, Jcr4S05803.20, Jcr4S00945.70, Jcr4S05932.30, Jcr4S20657.10, Jcr4S20253.20, Jcr4S09717.10, Jcr4S06348.10, Jcr4S28603.10, Jcr4S04971.60, Jcr4S13316.10, Jcr4S28458.20, Jcr4S02921.20, Jcr4S09791.20, Jcr4S16687.20, Jcr4S12506.10, Jcr4S00031.100,
Jcr4S00340.130, Jcr4S28018.20, Jcr4S04942.10, Jcr4U36604.10, Jcr4S02338.80, Jcr4S00513.70, Jcr4S16086.40, Jcr4S02310.30, Jcr4U38918.10, Jcr4S02656.10, Jcr4S13910.10, Jcr4S03746.60, Jcr4S05602.20, Jcr4S07981.20, Jcr4S05688.40, Jcr4S13893.10, Jcr4S01512.40, Jcr4S10442.10, Jcr4S17027.20, Jcr4S00205.130, Jcr4U28830.10, Jcr4S20654.30, Jcr4S00867.50, Jcr4S22227.10, Jcr4U31937.10,
Jcr4S05739.40, Jcr4S11539.10, Jcr4S05125.30, Jcr4S03809.10, Jcr4S27075.30, Jcr4S20118.20, Jcr4S26136.30, Jcr4S13813.30, Jcr4S01856.10, Jcr4S09997.10, Jcr4S00541.110, Jcr4S20991.20, Jcr4S20484.10, Jcr4S00752.60, Jcr4S03384.30, Jcr4S03437.20, Jcr4S17683.10, Jcr4S28232.10, Jcr4S11059.30, Jcr4S05471.20, Jcr4S00704.60, Jcr4S05139.20, Jcr4S14810.10, Jcr4S09472.10, Jcr4S07024.10,
Jcr4S11028.20, Jcr4S09150.20, Jcr4S10919.10, Jcr4U29532.10, Jcr4S26544.10, Jcr4S00988.70, Jcr4S27539.40, Jcr4U32373.10, Jcr4S25603.20, Jcr4S04537.10, Jcr4S07031.10, Jcr4S16481.50, Jcr4S03103.10, Jcr4S06577.10, Jcr4S04309.30, Jcr4S02923.30, Jcr4S04358.10, Jcr4S02923.20, Jcr4S05047.30, Jcr4S20870.10, Jcr4S00977.50, Jcr4S00964.10, Jcr4U33411.10, Jcr4S03557.50, Jcr4U32609.10,
Jcr4S01655.10, Jcr4S08315.30, Jcr4S01773.30, Jcr4S01764.50, Jcr4S01867.30, Jcr4S07210.10, Jcr4S01283.20, Jcr4S00396.40, Jcr4S09709.30, Jcr4S12747.10, Jcr4S20737.20, Jcr4U31733.10, Jcr4S02313.30, Jcr4S11585.10, Jcr4S24374.10, Jcr4S03284.30, Jcr4S25644.20, Jcr4S02821.10, Jcr4S09396.10, Jcr4S00170.200, Jcr4S12974.20, Jcr4S07787.10, Jcr4S09539.30, Jcr4S02270.30, Jcr4U33859.10,
Jcr4S00328.160, Jcr4S00605.40, Jcr4S06356.10, Jcr4S16285.10, Jcr4U30582.10, Jcr4S01852.20, Jcr4S02900.30, Jcr4S22749.10, Jcr4S12254.20, Jcr4S01106.80, Jcr4S21433.30, Jcr4S03640.10, Jcr4S02748.30, Jcr4S02673.10, Jcr4S20530.20, Jcr4S16726.20, Jcr4S00593.20, Jcr4S04739.40, Jcr4S09348.20, Jcr4S03744.20, Jcr4S09589.20, Jcr4S05948.10, Jcr4S01134.20, Jcr4S00730.100, Jcr4U33603.10,
Jcr4S00619.30, Jcr4S06181.20, Jcr4S05106.30, Jcr4S13987.10, Jcr4S00138.80, Jcr4S04507.60, Jcr4S12539.10, Jcr4S25753.10, Jcr4S26697.20, Jcr4S02751.70, Jcr4S09181.10, Jcr4U29459.10, Jcr4S05961.30, Jcr4S13055.10, Jcr4S00074.80, Jcr4S04469.50, Jcr4U29080.10, Jcr4S08221.30, Jcr4S11643.10, Jcr4S01000.40, Jcr4S06965.10, Jcr4S07530.20, Jcr4S00665.90, Jcr4S03729.30, Jcr4U31109.20,
Jcr4U30507.30, Jcr4S09267.20, Jcr4S02550.10, Jcr4S01230.40, Jcr4S04993.40, Jcr4S16560.60, Jcr4S05466.10, Jcr4S05403.10, Jcr4S24693.10, Jcr4S01235.50, Jcr4S20926.20, Jcr4S04079.50, Jcr4S08186.20, Jcr4S13063.30, Jcr4S00008.270, Jcr4S00512.40, Jcr4S00475.10, Jcr4S06616.20, Jcr4S05442.40, Jcr4S01180.70, Jcr4S04213.20, Jcr4U33497.10, Jcr4S14191.10, Jcr4S21177.10, Jcr4S14211.10,
Jcr4S11831.10, Jcr4S00874.80, Jcr4U30994.10, Jcr4S03914.20, Jcr4S05744.30, Jcr4S03885.10, Jcr4U32361.10, Jcr4S07070.30, Jcr4S02827.10, Jcr4S05563.20, Jcr4S16243.20, Jcr4S26925.10, Jcr4S01141.40, Jcr4U31851.20, Jcr4S01398.40, Jcr4S18848.10, Jcr4S11461.30, Jcr4S05583.10, Jcr4S01602.20, Jcr4S01288.50, Jcr4S02129.30, Jcr4S08365.20, Jcr4S00051.50, Jcr4S00982.70, Jcr4S20424.10,
Jcr4U34089.10, Jcr4S06979.10, Jcr4S02674.60, Jcr4S04050.20, Jcr4S01129.30, Jcr4S03107.10, Jcr4S27172.20, Jcr4S00680.10, Jcr4S07317.30, Jcr4S22017.20, Jcr4S02866.40, Jcr4S02483.10, Jcr4S27539.20, Jcr4S00007.250, Jcr4S26685.10, Jcr4S27917.20, Jcr4S16423.10, Jcr4S00425.140, Jcr4S14820.10, Jcr4S10992.20, Jcr4S00478.40, Jcr4S13783.20, Jcr4S15415.10, Jcr4S19024.10, Jcr4S00356.100,
Jcr4S13170.40, Jcr4S00541.40, Jcr4S08252.10, Jcr4S00431.70, Jcr4S00781.40, Jcr4S12182.10, Jcr4S02938.30, Jcr4S04389.60, Jcr4S11531.10, Jcr4S06987.30, Jcr4U31494.10, Jcr4S04971.20, Jcr4S06044.30, Jcr4S00002.230, Jcr4S01150.20, Jcr4S05799.20, Jcr4U38062.10, Jcr4S13215.20, Jcr4S00046.110, Jcr4S00838.50, Jcr4S02132.30, Jcr4S01774.50, Jcr4S09111.20, Jcr4S05103.20, Jcr4S01653.60,
Jcr4S00376.40, Jcr4S25853.20, Jcr4S17024.10, Jcr4S05009.10, Jcr4S08834.10, Jcr4S02196.50, Jcr4S20930.10, Jcr4S03295.10, Jcr4S00090.40, Jcr4S07212.20, Jcr4U33520.10, Jcr4S10618.10, Jcr4S16574.10, Jcr4S00600.120, Jcr4S13888.30, Jcr4S00259.120, Jcr4S02859.30, Jcr4S12903.10, Jcr4S11419.20, Jcr4S02485.10, Jcr4S06264.40, Jcr4S05822.20, Jcr4S06524.20, Jcr4U29443.30, Jcr4S01674.10,
Jcr4S13112.10, Jcr4S00155.100, Jcr4S09496.50, Jcr4U29244.10, Jcr4S03772.40, Jcr4S20093.10, Jcr4U30654.20, Jcr4S00421.10, Jcr4S12842.10, Jcr4S01018.20, Jcr4S02339.60, Jcr4S00731.30, Jcr4S13088.50, Jcr4S04397.10, Jcr4S21168.10, Jcr4S09874.20, Jcr4S25125.10, Jcr4S02102.40, Jcr4S00117.170, Jcr4S02167.40, Jcr4S03280.20, Jcr4S06992.10, Jcr4S06329.10, Jcr4S00039.40, Jcr4S10787.10,
Jcr4U36339.10, Jcr4S13643.30, Jcr4S00911.10, Jcr4S05952.10, Jcr4S23764.10, Jcr4S15364.10, Jcr4S26056.10, Jcr4S04458.20, Jcr4S05502.10, Jcr4S23958.10, Jcr4S16453.10, Jcr4S01610.10, Jcr4S04732.50, Jcr4S11620.10, Jcr4S01774.40, Jcr4S07122.10, Jcr4S20583.10, Jcr4U33168.10, Jcr4S20783.20, Jcr4S03813.10, Jcr4S00480.60, Jcr4S26944.20, Jcr4S01095.30, Jcr4S10998.10, Jcr4S01276.110,
Jcr4S00524.100, Jcr4S00003.230, Jcr4S19304.10, Jcr4S06062.20, Jcr4S20341.30, Jcr4S20167.20, Jcr4S03594.40, Jcr4S00948.50, Jcr4S13570.10, Jcr4S00674.30, Jcr4S08176.40, Jcr4S02279.10, Jcr4S00041.10, Jcr4S09873.20, Jcr4S00189.20, Jcr4S13679.50, Jcr4S00531.10, Jcr4S08005.20, Jcr4S08625.10, Jcr4S08728.10, Jcr4S08373.10, Jcr4S00091.190, Jcr4S15341.10, Jcr4S16877.20, Jcr4U31701.10,
Jcr4S13165.20, Jcr4S04680.20, Jcr4S02464.60, Jcr4S07264.20, Jcr4U32006.10, Jcr4S09101.10, Jcr4S27142.10, Jcr4S03818.40, Jcr4S01567.30, Jcr4S00055.90, Jcr4S00344.50, Jcr4S15422.10, Jcr4S04866.10, Jcr4S12318.10, Jcr4S20231.20, Jcr4S05485.10, Jcr4S04971.10, Jcr4S12511.10, Jcr4S02711.40, Jcr4S10077.10, Jcr4S01557.20, Jcr4S27412.20, Jcr4S03681.10, Jcr4S18244.10, Jcr4S10928.10,
Jcr4S10428.20, Jcr4U29883.10, Jcr4U28903.20, Jcr4S08175.30, Jcr4S11668.10, Jcr4S14212.10, Jcr4S10244.10, Jcr4S07561.20, Jcr4S04448.10, Jcr4S25334.10, Jcr4S15880.20, Jcr4S28389.40, Jcr4S03592.10, Jcr4S00092.70, Jcr4S01433.40, Jcr4S01533.10, Jcr4S04511.20, Jcr4S01749.60, Jcr4S03398.40, Jcr4U34937.10, Jcr4S03909.20, Jcr4S28299.10, Jcr4U32676.10, Jcr4S11186.10, Jcr4S00168.160,
Jcr4U29523.10, Jcr4S00493.20, Jcr4S27146.30, Jcr4S09054.10, Jcr4S13532.20, Jcr4U29105.20, Jcr4S25416.20, Jcr4S21542.20, Jcr4S01570.20, Jcr4S28446.10, Jcr4S06797.10, Jcr4S16670.10, Jcr4S28385.10, Jcr4S00168.10, Jcr4S08175.20, Jcr4S18529.10, Jcr4S01281.70, Jcr4S02869.40, Jcr4S03651.40, Jcr4S00608.90, Jcr4S24993.30, Jcr4S06996.30, Jcr4S11265.30, Jcr4S02719.20, Jcr4S26704.60,
Jcr4S09411.10, Jcr4S26407.30, Jcr4S00043.140, Jcr4S02849.20, Jcr4S00885.20, Jcr4S02554.40, Jcr4S04117.10, Jcr4S23824.10, Jcr4S00491.60, Jcr4U29901.10, Jcr4S10803.20, Jcr4S00208.230, Jcr4S20415.10, Jcr4S04879.10, Jcr4S06386.10, Jcr4S01752.90, Jcr4U30000.10, Jcr4S02329.50, Jcr4S01280.10, Jcr4S00070.80, Jcr4S00103.130, Jcr4U30610.10, Jcr4S06187.10, Jcr4S02081.40, Jcr4S04942.20,
Jcr4S01650.110, Jcr4S20042.50, Jcr4S02320.60, Jcr4S01398.80, Jcr4S00323.50, Jcr4S16522.20, Jcr4S02652.70, Jcr4S19175.10, Jcr4S13806.40, Jcr4S00139.160, Jcr4S11190.30, Jcr4S16474.10, Jcr4S17040.20, Jcr4S11405.20, Jcr4S20847.20, Jcr4S11577.20, Jcr4S03504.40, Jcr4S11440.10, Jcr4S01077.10, Jcr4S00021.350, Jcr4S16027.10, Jcr4S20415.20, Jcr4S02543.10, Jcr4S06975.50, Jcr4U33308.10,
Jcr4S06304.40, Jcr4S03892.40, Jcr4S06016.10, Jcr4S00491.30, Jcr4S13778.20, Jcr4S17038.10, Jcr4S00542.70, Jcr4U32151.10, Jcr4S13851.30, Jcr4S10156.10, Jcr4S19410.20, Jcr4S07083.10, Jcr4S02542.60, Jcr4S00907.30, Jcr4S13179.20, Jcr4S00067.70, Jcr4S08503.10, Jcr4S06826.10, Jcr4S07241.20, Jcr4S26942.20, Jcr4S09715.10, Jcr4S03235.50, Jcr4S00752.50, Jcr4S00344.40, Jcr4S01270.50,
Jcr4S00449.20, Jcr4S01614.100, Jcr4S17036.10, Jcr4S03965.10, Jcr4S11606.40, Jcr4S11745.30, Jcr4S06238.30, Jcr4U30642.10, Jcr4S16085.10, Jcr4S05114.30, Jcr4S09324.20, Jcr4U35119.10, Jcr4S10441.10, Jcr4S05095.10, Jcr4S04750.50, Jcr4S00249.110, Jcr4S11114.10, Jcr4S07216.50, Jcr4S25023.10, Jcr4S04193.10, Jcr4S03783.30, Jcr4S04462.60, Jcr4U29060.10, Jcr4U29495.10, Jcr4S06209.10,
Jcr4S24514.10, Jcr4S26335.10, Jcr4U29165.10, Jcr4S14233.30, Jcr4S01508.50, Jcr4S06663.10, Jcr4S01041.50, Jcr4S10768.10, Jcr4S13029.30, Jcr4U29702.10, Jcr4S21493.30, Jcr4S00616.60, Jcr4S00059.170, Jcr4S03114.10, Jcr4U33465.10, Jcr4S04617.30, Jcr4S11697.10, Jcr4S05358.10, Jcr4S03823.90, Jcr4S08052.30, Jcr4S01717.10, Jcr4S12966.20, Jcr4S02159.20, Jcr4S03998.20, Jcr4S10529.10,
Jcr4S08207.30, Jcr4U32642.10, Jcr4S00438.10, Jcr4S05250.20, Jcr4S00665.80, Jcr4S03099.10, Jcr4S04674.20, Jcr4S00091.80, Jcr4S01941.40, Jcr4S10818.10, Jcr4S10984.10, Jcr4S11085.10, Jcr4S08221.20, Jcr4S25987.20, Jcr4S00002.290, Jcr4S00944.10, Jcr4S27921.10, Jcr4S08445.10, Jcr4S02791.40, Jcr4S13688.30, Jcr4S03283.30, Jcr4S00414.60, Jcr4S00025.190, Jcr4S12427.20, Jcr4S08875.10,
Jcr4S21000.20, Jcr4S23161.10, Jcr4S00202.210, Jcr4U28981.10, Jcr4S21575.20, Jcr4S14705.10, Jcr4S00206.40, Jcr4S01654.50, Jcr4S00058.30, Jcr4S11551.10, Jcr4S08108.20, Jcr4S03163.10, Jcr4S28176.20, Jcr4S09601.10, Jcr4S28652.20, Jcr4S03246.40, Jcr4S13023.20, Jcr4S16560.70, Jcr4S00386.70, Jcr4S05166.30, Jcr4S00168.200, Jcr4S00599.50, Jcr4S13325.20, Jcr4S01510.90, Jcr4S26828.20,
Jcr4S22547.10, Jcr4S10988.30, Jcr4S14990.10, Jcr4S13991.10, Jcr4S07124.20, Jcr4S16605.20, Jcr4S01788.40, Jcr4S01526.80, Jcr4S08753.10, Jcr4S01777.10, Jcr4S08110.20, Jcr4S02480.20, Jcr4S01788.20, Jcr4S17057.20, Jcr4S26834.10, Jcr4S15842.30, Jcr4S02866.60, Jcr4S16881.30, Jcr4U31241.10, Jcr4S00982.90, Jcr4S00665.110, Jcr4S11112.10, Jcr4S06088.20, Jcr4S02456.70, Jcr4S00092.80,
Jcr4S03632.20, Jcr4S01908.10, Jcr4S00778.20, Jcr4S04462.70, Jcr4U35529.10, Jcr4S09048.10, Jcr4S00816.30, Jcr4S16706.40, Jcr4S08552.20, Jcr4S04977.40, Jcr4U34421.10, Jcr4S01147.30, Jcr4U36438.10, Jcr4S16027.20, Jcr4S03639.30, Jcr4S06308.60, Jcr4S02794.30, Jcr4S00019.60, Jcr4S28085.10, Jcr4S03289.50, Jcr4S12801.10, Jcr4S12667.20, Jcr4U29031.30, Jcr4S20794.20, Jcr4S00031.10

Regulon: Jcr4S05308.30 targets
